Organism: Prosthecobacter dejongeii. Proteins placed by automatic annotation (unreviewed entries).

Other members. Genes: HNQ64_002749 (A0A7W7YLL7)

Pathway: osmoregulated periplasmic glucan (OPG) biosynthesis (glycan metabolism) in Prosthecobacter dejongeii.
